Organism: Pisum sativum

Inferred computationally, by protein orthology, from the curated rice pathway; names of forms and residue numbers follow that pathway's proteins.

Steps in order:

Reaction 1: L-Glu converts to NAcGlu
L-Glu + Ac-CoA -> NAcGlu + CoA-SH
Takes place in: plastid stroma
Catalysed by: Psat2g171720, L-glutamate N-acetyltransferase activity, acting on acetyl-CoA as donor (EC 2.3.1.1)
Where:
  L-Glu = L-glutamate(1-)
  Ac-CoA = acetyl-CoA(4-)
  NAcGlu = N-acetyl-L-glutamic acid
  CoA-SH = coenzyme A(4-)
Leads to: step 2

Reaction 2: Conversion of NAcGlu to N-acetylglutamyl phosphate
NAcGlu + ATP -> N-acetylglutamyl-phosphate + ADP
Takes place in: plastid stroma
Catalysed by: Psat5g026120, acetylglutamate kinase activity (EC 2.7.2.8)
Where:
  N-acetylglutamyl-phosphate = N-acetyl-L-gamma-glutamyl phosphate
Leads to: step 3

Reaction 3: Conversion of N-acetylglutamyl phosphate to N-acetyl-L-glutamate-5-semialdehyde
N-acetylglutamyl-phosphate + NADPH -> N-acetyl-L-glutamate 5-semialdehyde + NADP+ + Pi
Takes place in: plastid stroma
Catalysed by: Psat6g096120, N-acetyl-gamma-glutamyl-phosphate reductase (NADP+) activity (EC 1.2.1.38)
Where:
  N-acetyl-L-glutamate 5-semialdehyde = 2-acetamido-5-oxopentanoic acid
Leads to: step 4

Reaction 4: Conversion of L-Glu to N-acetyl-L-ornithine
L-Glu + N-acetyl-L-glutamate 5-semialdehyde -> N-acetyl-L-ornithine + 2OG
Takes place in: plastid stroma
Catalysed by: Psat0s4940g0120, aspartate-semialdehyde dehydrogenase (NADP+) activity (EC 1.2.1.11)
Where:
  N-acetyl-L-ornithine = N(2)-acetyl-L-ornithine
  2OG = 2-oxoglutarate(2-)
Leads to: step 5, step 6

Reaction 5: Synthesis of L-Ornithine catalyzed by acetyltransferase
N-acetyl-L-ornithine + L-Glu -> L-Orn + NAcGlu
Takes place in: plastid stroma
Catalysed by: Psat6g067760, L-glutamate N-acetyltransferase activity, acting on acetyl-L-ornithine as donor (EC 2.3.1.35)
Where:
  L-Orn = L-ornithinium(1+)
Leads to: step 7
Leads on, in another pathway, to: ornithine carbamoyltransferase; Ornithine carbamoyltransferase; ornithine carbamoyltransferase (L-ornithine to L-citrulline)

Reaction 6: Synthesis of L-Ornithine catalyzed by deacetylase
N-acetyl-L-ornithine + H2O -> L-Orn + CH3COO-
Takes place in: plastid stroma
Catalysed by: Homologues of Acetylornithine deacetylase, acetylornithine deacetylase activity (EC 3.5.1.16)
Where:
  CH3COO- = acetic acid
  Homologues of Acetylornithine deacetylase = any of Psat2g173240, Psat2g173320
Leads to: step 7
Leads on, in another pathway, to: ornithine carbamoyltransferase; ornithine carbamoyltransferase (L-ornithine to L-citrulline)

Reaction 7: Conversion of L-Ornithine to L-citrulline
L-Orn + CAP -> L-Cit + Pi
Takes place in: plastid stroma
Catalysed by: Psat6g009200, ornithine carbamoyltransferase activity (EC 2.1.3.3)
Where:
  CAP = carbamoyl phosphate
  L-Cit = L-citrulline zwitterion
Follows, from another pathway: arginase
Leads to: step 8

Reaction 8: Conversion of L-citrulline to L-argininosuccinate
L-Asp + L-Cit + ATP -> N-(L-Arginino)succinate + PPi + adenosine 5'-monophosphate
Takes place in: plastid stroma
Catalysed by: Homologues of argininosuccinate synthase, argininosuccinate synthase activity (EC 6.3.4.5)
Where:
  L-Asp = L-aspartate(1-)
  N-(L-Arginino)succinate = (N(omega)-L-arginino)succinate(1-)
  Homologues of argininosuccinate synthase = any of Psat5g139800, Psat2g150200, Psat4g065240

Genes (11): Psat0s4940g0120, Psat2g150200, Psat2g171720, Psat2g173240, Psat2g173320, Psat4g065240, Psat5g026120, Psat5g139800, Psat6g009200, Psat6g067760, Psat6g096120

Pathway: Arginine biosynthesis
Plant Reactome R-PSA-1119263; GO: obsolete L-arginine biosynthetic process via ornithine (GO:0042450)

Parent pathway: Amino acid biosynthesis